Pyridoxine 5'-phosphate biosynthesis in Methylococcus capsulatus str. Bath

Class: Cofactor biosynthesis. Proteins placed by automatic annotation (unreviewed entries).

Sub-pathway: pyridoxine 5'-phosphate from D-erythrose 4-phosphate
Step 3 of 5: phosphoserine transaminase (EC 2.6.1.52). Genes: serC (MCA1420, Q608S0)
  4-(phosphooxy)-L-threonine + 2-oxoglutarate = (R)-3-hydroxy-2-oxo-4-phosphooxybutanoate + L-glutamate [RHEA:16573]
  O-phospho-L-serine + 2-oxoglutarate = 3-phosphooxypyruvate + L-glutamate [RHEA:14329]
